UDP-N-acetyl-alpha-D-glucosamine biosynthesis in Fructilactobacillus florum 8D

Class: Nucleotide-sugar biosynthesis. Proteins placed by automatic annotation (unreviewed entries).

Sub-pathway: UDP-N-acetyl-alpha-D-glucosamine from N-acetyl-alpha-D-glucosamine 1-phosphate
Step 1 of 1: UDP-N-acetylglucosamine diphosphorylase (EC 2.7.7.23); glucosamine-1-phosphate N-acetyltransferase (EC 2.3.1.157). Genes: glmU (B808_685, W9EE82)
  N-acetyl-alpha-D-glucosamine 1-phosphate + UTP + H(+) = UDP-N-acetyl-alpha-D-glucosamine + diphosphate [RHEA:13509]
  alpha-D-glucosamine 1-phosphate + acetyl-CoA = N-acetyl-alpha-D-glucosamine 1-phosphate + CoA + H(+) [RHEA:13725]
